Pard3
Organism: Mus musculus (translated from human by orthology)
Identifier: Q99NH2
Protein name: Partitioning defective 3 homolog

Regulation collected from pathway and interaction resources:
Phosphorylation at Ser144 by Mark2 [HPRD, PhosphoSite, phosphoELM]
Phosphorylation at Ser824 by Prkcz [PhosphoSite, SIGNOR; PMID 12390250]; Prkci [PhosphoSite]
Phosphorylation at Thr830 by Rock1 [PhosphoSite]
Phosphorylation at Ser869 by Prkcz [SIGNOR; PMID 12390250]; Mark2 [SIGNOR; PMID 22883624]; Mark2 [HPRD, PhosphoSite, SIGNOR, phosphoELM; PMID 22883624]; Prkci [PhosphoSite]
Phosphorylation at Ser958 by Aurka [SIGNOR; PMID 19812038]